Organism: Mangrovimonas YM274, genome GCF_030908385.1 (Bacteroidota); 6 of 12 orthologous groups of one pathway present.

- RlmH, 23S rRNA pseudoU1915 N3-methylase RlmH (COG1576; EC 2.1.1.177): RBH95_RS11065 (WP_307899650.1, 157 aa)
- RlmK, 23S rRNA G2069 N7-methylase RlmK or C1962 C5-methylase RlmI (COG1092; EC 2.1.1.264): RBH95_RS10285 (WP_307899506.1, 409 aa)
- RlmL, 23S rRNA G2445 N2-methylase RlmL (COG0116; EC 2.1.1.173): RBH95_RS09805 (WP_307899411.1, 385 aa)
- RlmN, 23S rRNA A2503 and tRNA A37 adenine C2-methylase RlmN (COG0820; EC 2.1.1.192): RBH95_RS04280 (WP_307901486.1, 346 aa)
- RlhA, 23S rRNA C2501 and tRNA U34 5'-hydroxylation protein RlhA/YrrN/YrrO (COG0826): RBH95_RS00565 (WP_307900796.1, 414 aa)
- RluA, 23S rRNA- or tRNA-specific pseudouridine synthase RluA (COG0564; EC 5.4.99.28;EC 5.4.99.29): RBH95_RS04955 (WP_307901602.1, 348 aa), RBH95_RS10315 (WP_307899513.1, 233 aa), RBH95_RS16245 (WP_307900613.1, 561 aa)
Not found in this genome: RlmE (COG0293), RlmF (COG3129), RlmJ (COG2961), RlmM (COG2933), MrnC (COG1939), YhaM (COG3481)

Pathway or system: 23S rRNA modification.
